Organism: Eragrostis curvula
Source: MapMan bin assignment (PLAZA 5.0)

Genes assigned to this bin (6):
EJB05_00264, EJB05_14944, EJB05_14957, EJB05_22854, EJB05_27992, EJB05_50566

MapMan bin: Protein homeostasis > ubiquitin-proteasome system > ubiquitin-fold protein deconjugation > ubiquitin deconjugation > UBP deubiquitinase activities > deubiquitinase (UBP5/8-11)
Identifier: 19.2.3.1.1.3
Parent bin: Protein homeostasis > ubiquitin-proteasome system > ubiquitin-fold protein deconjugation > ubiquitin deconjugation > UBP deubiquitinase activities
